# Vesicle trafficking > ER export trafficking > Coat protein II (COPII) coatomer machinery > coat protein recruiting > guanyl-nucleotide exchange factor (Sec12)

Organism: Miscanthus sinensis
Source: MapMan bin assignment (PLAZA 5.0)

Genes assigned to this bin (2):
- MisinT330300
- MisinT070500

Identifier: 22.1.1.2.2
Parent bin: Vesicle trafficking > ER export trafficking > Coat protein II (COPII) coatomer machinery > coat protein recruiting
